Central Metabolism in Granulicella mallensis MP5ACTX8
Subsystem of EMBL GEMs Granulicella mallensis MP5ACTX8, a genome-scale metabolic model of Granulicella mallensis MP5ACTX8. It holds 3 reactions and 5 genes.
The model file names no subsystems; reactions are grouped by the subsystem or pathway that their identifiers have in BiGG, VMH, KEGG or MetaCyc, so a group may be only a fragment of its pathway.

- FAD + Glycerol 3-phosphate => Dihydroxyacetone phosphate + FADH2 in the cytosol. Glycerol-3-phosphate dehydrogenase (FAD) (EC 1.1.99.5), encoded by WP_014265722.1.
- Myo-Inositol + NAD+ => H+ + NADH + 2-Inosose in the cytosol. Inositol 2-dehydrogenase (EC 1.1.1.18), encoded by WP_014264684.1 or WP_014266703.1.
- Acetoacetate + Succinyl-CoA => Acetoacetyl-CoA + Succinate in the cytosol. 3-oxoacid CoA-transferase (Succinyl-CoA: acetoacetate) (EC 2.8.3.5), encoded by WP_014267940.1 or WP_014267941.1 or (WP_014267940.1 and WP_014267941.1).